L-lysine biosynthesis via DAP pathway in Ophiocordyceps australis

Class: Amino-acid biosynthesis. Proteins placed by automatic annotation (unreviewed entries).

Sub-pathway: LL-2,6-diaminopimelate from (S)-tetrahydrodipicolinate (succinylase route)
Step 3 of 3: succinyl-diaminopimelate desuccinylase (EC 3.5.1.18). Genes: CDD81_5031 (A0A2C5XIN5), CDD82_7255 (A0A2C5YTJ5)
  N-succinyl-(2S,6S)-2,6-diaminopimelate + H2O = (2S,6S)-2,6-diaminopimelate + succinate [RHEA:22608]
